One subsystem of EMBL GEMs Spirosoma rigui KCTC 12531, a genome-scale metabolic model of Spirosoma rigui KCTC 12531: 7 reactions and 1 gene.
The model file names no subsystems; reactions are grouped by the subsystem or pathway that their identifiers have in BiGG, VMH, KEGG or MetaCyc, so a group may be only a fragment of its pathway.

- O2 + Ethanesulfonate + Flavin mononucleotide reduced → Acetaldehyde + FMN + H+ + H2O + Sulfite in the cytosol. FMN dependent monooxygenase  ethanesulfonate, encoded by WP_080241571.1.
- Methanesulfonate + O2 + Flavin mononucleotide reduced → Formaldehyde + FMN + H+ + H2O + Sulfite in the cytosol. FmnRD dependent monooxygenase  methanesulfonate, encoded by WP_080241571.1.
- O2 + Butanesulfonate + Flavin mononucleotide reduced → Butanal + FMN + H+ + H2O + Sulfite in the cytosol. FMN dependent monooxygenase  butanesulfonate, encoded by WP_080241571.1.
- O2 + Flavin mononucleotide reduced + Hexanesulfonate → FMN + H+ + H2O + Sulfite + Hexanal in the cytosol. FMN dependent monooxygenase  hexanesulfonate, encoded by WP_080241571.1.
- O2 + Taurine + Flavin mononucleotide reduced → FMN + H+ + H2O + Sulfite + Aminoacetaldehyde in the cytosol. FMN dependent monooxygenase  taurine, encoded by WP_080241571.1.
- O2 + Flavin mononucleotide reduced + Sulfoacetate → FMN + Glyoxylate + H+ + H2O + Sulfite in the cytosol. FMN dependent monooxygenase  sulfoacetate, encoded by WP_080241571.1.
- O2 + Flavin mononucleotide reduced + Isethionate → FMN + Glycolaldehyde + H+ + H2O + Sulfite in the cytosol. FMN dependent monooxygenase  isethionate, encoded by WP_080241571.1.

Subsystem: Phosphate and sulfur